Gut microbiome atlas model msp_0352: Lysine degradation
Organism: Oscillibacter sp. CAG:241 & CIM:MAG 164 1 (metagenomic species pangenome msp_0352)
6 reactions.
The model file names no subsystems; reactions are grouped by the subsystem or pathway that their identifiers have in BiGG, VMH, KEGG or MetaCyc, so a group may be only a fragment of its pathway.

reaction | equation | compartment | EC | gene rule | PMID
L-Lysine 2,3-aminomutase | L-Lysine <-> L-beta-Lysine | cytosol | 5.4.3.2 | - | -
(3S)-3,6-Diaminohexanoate 5,6-aminomutase | L-beta-Lysine <-> (3S,5S)-3,5-Diaminocaproate | cytosol | 5.4.3.3 | - | -
Butanoyl-CoA:acetoacetate CoA-transferase | Butyryl-CoA + Acetoacetate <-> Butyrate + Acetoacetyl-CoA | cytosol | 2.8.3.9 | - | -
4-Trimethylammoniobutanal:NAD+ 1-oxidoreductase | H2O + NAD + 4-Trimethylammoniobutanal -> NADH + 2 H+ + gamma-butyrobetaine | cytosol | 1.2.1.3, 1.2.1.47 | - | -
5,10-Methylenetetrahydrofolate:glycine hydroxymethyltransferase | Glycine + 4-Trimethylammoniobutanal <-> 3-Hydroxy-N6,N6,N6-trimethyl-L-lysine | cytosol | 2.1.2.1, 4.1.2.- | - | -
L-erythro-3,5-diaminohexanoate:NAD+ oxidoreductase (deaminating) | NADH + NH3 + H+ + (S)-5-Amino-3-oxohexanoate -> H2O + NAD + (3S,5S)-3,5-Diaminocaproate | cytosol | 1.4.1.11 | - | -